AT5G13900
Organism: Arabidopsis thaliana

Ligands in cell-cell communication lists:
1. PELPK2 (Protein PELPK2): listed by PlantPhoneDB; from STRING